EMBL GEMs Bacillus cihuensis FJAT 14515: Transport, extracellular
Organism: Bacillus cihuensis FJAT 14515
50 reactions and 51 genes.
The model file names no subsystems; reactions are grouped by the subsystem or pathway that their identifiers have in BiGG, VMH, KEGG or MetaCyc, so a group may be only a fragment of its pathway.

1. 4 aminobutyrate reversible transport in via proton symport (ABUTt2r)
   4-Aminobutanoate [extracellular space] + H+ [extracellular space] <=> 4-Aminobutanoate [cytosol] + H+ [cytosol]
   Genes: WP_084552419.1

2. Acetaldehyde reversible transport (ACALDt)
   Acetaldehyde [extracellular space] <=> Acetaldehyde [cytosol]
   Genes: none (spontaneous)

3. N-acetylneuraminate proton symport (ACNAMt2)
   N-Acetylneuraminate [extracellular space] + H+ [extracellular space] => N-Acetylneuraminate [cytosol] + H+ [cytosol]
   Genes: WP_028392320.1

4. 2 oxoglutarate reversible transport via symport (AKGt2r)
   2-Oxoglutarate [extracellular space] + H+ [extracellular space] <=> 2-Oxoglutarate [cytosol] + H+ [cytosol]
   Genes: WP_028393377.1

5. L alanine reversible transport via proton symport (ALAt2r)
   L-Alanine [extracellular space] + H+ [extracellular space] <=> L-Alanine [cytosol] + H+ [cytosol]
   Genes: WP_034300858.1 or WP_034301265.1

6. Alanine-Sodium symporter (ALAt4)
   L-Alanine [extracellular space] + Sodium [extracellular space] => L-Alanine [cytosol] + Sodium [cytosol]
   Genes: WP_034300858.1

7. L arganine reversible transport via proton symport (ARGt2r)
   L-Arginine [extracellular space] + H+ [extracellular space] => L-Arginine [cytosol] + H+ [cytosol]
   Genes: WP_028389876.1 or WP_028392500.1 or WP_028393077.1

8. ARGtiDF (ARGt5r)
   L-Arginine [extracellular space] <=> L-Arginine [cytosol]
   Genes: WP_028389876.1

9. Benzoate transport (diffusion) (BZt)
   Benzoate [extracellular space] <=> Benzoate [cytosol]
   Genes: none (spontaneous)

10. Lysine/Cadaverine antiporter (CADVt)
   1,5-Diaminopentane [cytosol] + H+ [extracellular space] + L-Lysine [extracellular space] => H+ [cytosol] + L-Lysine [cytosol] + 1,5-Diaminopentane [extracellular space]

11. LYStiDF (LYSt5r)
   L-Lysine [extracellular space] <=> L-Lysine [cytosol]
   Genes: WP_028389876.1

12. Choline transport via proton symport (CHLt2)
   Choline [extracellular space] + H+ [extracellular space] <=> Choline [cytosol] + H+ [cytosol]
   Genes: WP_034300214.1

13. Citrate reversible transport via symport (CITt2r)
   Citrate [extracellular space] + H+ [extracellular space] => Citrate [cytosol] + H+ [cytosol]
   Genes: WP_028390672.1

14. CO2 transporter via diffusion (CO2t)
   CO2 [extracellular space] <=> CO2 [cytosol]
   Genes: none (spontaneous)

15. Carnitine/butyrobetaine antiporter (CRNt7)
   Gamma-butyrobetaine [cytosol] + L-Carnitine [extracellular space] => L-Carnitine [cytosol] + Gamma-butyrobetaine [extracellular space]

16. Cytidine transport in via sodium symport (CYTDt4)
   Cytidine [extracellular space] + Sodium [extracellular space] => Cytidine [cytosol] + Sodium [cytosol]
   Genes: WP_028394017.1

17. Deoxyadenosine transport in via proton symport (DADNt2)
   Deoxyadenosine [extracellular space] + H+ [extracellular space] => Deoxyadenosine [cytosol] + H+ [cytosol]
   Genes: WP_028390090.1

18. Deoxycytidine transport in via proton symport (DCYTt2)
   Deoxycytidine [extracellular space] + H+ [extracellular space] => Deoxycytidine [cytosol] + H+ [cytosol]
   Genes: WP_028392371.1 or WP_028393871.1

19. Deoxyribose transport via ABC system (DRIBabc)
   ATP [cytosol] + H2O [cytosol] + Deoxyribose [extracellular space] => ADP [cytosol] + H+ [cytosol] + Phosphate [cytosol] + Deoxyribose [cytosol]
   Genes: WP_028392614.1 and WP_028392615.1 and WP_028392616.1 and WP_028392617.1

20. Ethanolamine transport via diffusion  extracellular (ETHAt)
   Ethanolamine [extracellular space] <=> Ethanolamine [cytosol]

21. L-fucose transport via proton symport (FUCt)
   L-Fucose [extracellular space] + H+ [extracellular space] <=> L-Fucose [cytosol] + H+ [cytosol]

22. Glycine reversible transport via proton symport (GLYt2r)
   Glycine [extracellular space] + H+ [extracellular space] <=> Glycine [cytosol] + H+ [cytosol]
   Genes: WP_028390117.1 or WP_028391027.1 or WP_034300214.1 or WP_034300858.1 or WP_034301265.1

23. Guanosine transport in via proton symport (GSNt2)
   Guanosine [extracellular space] + H+ [extracellular space] => Guanosine [cytosol] + H+ [cytosol]
   Genes: WP_028390090.1

24. Glutathione transport (GTHRDt2)
   Reduced glutathione [extracellular space] => Reduced glutathione [cytosol]

25. Guanine reversible transport via proton symport (GUAt2r)
   Guanine [extracellular space] + H+ [extracellular space] => Guanine [cytosol] + H+ [cytosol]
   Genes: WP_028391432.1 or WP_028394096.1

26. H2O transport via diffusion (H2Ot)
   H2O [extracellular space] <=> H2O [cytosol]
   Genes: none (spontaneous)

27. H2St
   Hydrogen sulfide [extracellular space] <=> Hydrogen sulfide [cytosol]
   Genes: none (spontaneous)

28. Hypoxanthine reversible transport via proton symport (HXANt2r)
   H+ [extracellular space] + Hypoxanthine [extracellular space] => H+ [cytosol] + Hypoxanthine [cytosol]
   Genes: WP_028391432.1 or WP_028394096.1

29. Potassium reversible transport  via proton symport (Kt2r)
   H+ [extracellular space] + Potassium [extracellular space] => H+ [cytosol] + Potassium [cytosol]
   Genes: WP_028392247.1 or (WP_028392247.1 and WP_028392248.1) or (WP_028393015.1 and WP_028393276.1)

30. Lactose transport via proton symport (LCTSt)
   H+ [extracellular space] + Lactose [extracellular space] <=> H+ [cytosol] + Lactose [cytosol]

31. L lysine reversible transport via proton symport (LYSt2r)
   H+ [extracellular space] + L-Lysine [extracellular space] => H+ [cytosol] + L-Lysine [cytosol]
   Genes: WP_084552482.1

32. Sodium proton antiporter  HNA is 11 (NAt3_1)
   Sodium [cytosol] + H+ [extracellular space] => H+ [cytosol] + Sodium [extracellular space]
   Genes: WP_028390207.1 or WP_028390208.1 or WP_028390209.1 or WP_028390210.1 or WP_028390211.1 or WP_028390212.1 or WP_028390213.1 or WP_028392689.1 or WP_034302067.1

33. Ammonia reversible transport (NH4t)
   Ammonium [extracellular space] <=> Ammonium [cytosol]
   Genes: WP_028389851.1 (can also be spontaneous)

34. NMN permease (NMNP)
   NMN [extracellular space] => NMN [cytosol]
   Genes: WP_028394034.1

35. NO transport (diffusion) (NOt)
   Nitric oxide [extracellular space] <=> Nitric oxide [cytosol]

36. O2 transport  diffusion (O2t)
   O2 [extracellular space] <=> O2 [cytosol]
   Genes: none (spontaneous)

37. Phosphate reversible transport via symport (PIt2r)
   H+ [extracellular space] + Phosphate [extracellular space] <=> H+ [cytosol] + Phosphate [cytosol]
   Genes: WP_028393323.1

38. Pantothenate reversible transport via proton symport (PNTOt2)
   H+ [extracellular space] + (R)-Pantothenate [extracellular space] <=> H+ [cytosol] + (R)-Pantothenate [cytosol]
   Genes: WP_028393494.1

39. Pantothenate sodium symporter (PNTOt4)
   Sodium [extracellular space] + (R)-Pantothenate [extracellular space] <=> Sodium [cytosol] + (R)-Pantothenate [cytosol]
   Genes: WP_028390193.1

40. L proline reversible transport via proton symport (PROt2r)
   H+ [extracellular space] + L-Proline [extracellular space] <=> H+ [cytosol] + L-Proline [cytosol]
   Genes: WP_028390109.1 or WP_028390180.1 or WP_028390958.1 or WP_028391385.1 or WP_028391632.1

41. SO4t4 2 (SO4t4_2)
   2 Sodium [extracellular space] + Sulfate [extracellular space] => 2 Sodium [cytosol] + Sulfate [cytosol]
   Genes: WP_028393022.1

42. Spermidine transport out via proton antiport (SPMDt3)
   Spermidine [cytosol] + H+ [extracellular space] => H+ [cytosol] + Spermidine [extracellular space]
   Genes: WP_028394051.1

43. Thymidine transport in via sodium symport (THMDt4)
   Sodium [extracellular space] + Thymidine [extracellular space] => Sodium [cytosol] + Thymidine [cytosol]
   Genes: WP_028394017.1

44. Thiamine transport in via proton symport (THMt2)
   H+ [extracellular space] + Thiamin [extracellular space] => H+ [cytosol] + Thiamin [cytosol]

45. Urea transport via facilitate diffusion (UREAt)
   Urea [extracellular space] <=> Urea [cytosol]
   Genes: WP_028391927.1 or WP_034301299.1

46. Uridine transport in via proton symport (URIt2)
   H+ [extracellular space] + Uridine [extracellular space] => H+ [cytosol] + Uridine [cytosol]
   Genes: WP_028392371.1 or WP_028393871.1 or WP_028394005.1

47. Uridine transport in via sodium symport (URIt4)
   Sodium [extracellular space] + Uridine [extracellular space] => Sodium [cytosol] + Uridine [cytosol]
   Genes: WP_028394017.1

48. Xanthosine transport in via proton symport (XTSNt2)
   H+ [extracellular space] + Xanthosine [extracellular space] <=> H+ [cytosol] + Xanthosine [cytosol]
   Genes: WP_028390090.1 or WP_028394005.1

49. Ornithine transport via diffusion (ORNt)
   Ornithine [extracellular space] <=> Ornithine [cytosol]
   Genes: WP_028389876.1

50. Putrescine/ornithine antiporter (PTRCORNt7)
   Ornithine [cytosol] + Putrescine [extracellular space] <=> Putrescine [cytosol] + Ornithine [extracellular space]
   Genes: WP_028389876.1